mRNA surveillance pathway - Polistes fuscatus (common paper wasp)
KEGG pathway pfuc03015
Organism: Polistes fuscatus (common paper wasp) (Eukaryotes > Animals > Insects > Hymenoptera)
The steps and any description are KEGG's general ones. This genome's genes are matched to them by orthology.
Class: Genetic Information Processing > Translation

Interactions and regulation (reference wiring, genes placed by orthology)
* Key: -> activation, -| inhibition, => induced expression, =| repressed expression, --- binding, -+- dissociation, ..> indirect effect, -/- lost interaction, ... state change.
* Cbp80 --- Cbp20; Upf1
* Cpsf5 --- Cpsf6
* cbc --- Pcf11
* the complex of Fip1 + Cpsf73 + CPSF2 + CPSF1 + Clp --- the complex of Wdr33 + Wdr82 + 122518467 [PPP1C]/122519194 [PPP1C] + Ssu72
* 122518281 [NXF] group (122518281 [NXF], 122518309 [NXF], 122521320 [NXF], 122521658 [NXF], 122525278 [NXF], 122525437 [NXF]) --- Nxt1
* Sym --- the complex of CstF50 + CstF64 + su(f)
* Rbp6/msi/Hrb27C --- pAbp
* eRF1 --- the complex of Upf1 + Upf2 + Upf3
* the complex of Upf1 + Upf2 + Upf3 --- eRF3
* eRF3 --- pAbp
* nonC --- mts group (mts, tws, wdb, Pp2A-29B, 122521933 [PPP2R3], 122524634 [PPP2R3], 122523522 [PPP2R5]); 122525767 [SMG7]
* nonC -> Upf1 (phosphorylation, binding/association)
* 122525767 [SMG7] --- Smg5; Upf1
* Smg5 --- Upf1
* mts group --- Smg5; Smg6
* Smg6 --- Upf1
* HBS1 --- 122525477 [PELO]

Genes
* Cbp80 (122526109): nuclear cap-binding protein subunit 1 [K12882]
* Cbp20 (122521114): nuclear cap-binding protein subunit 2 isoform X1 [K12883]
* Upf3 (122517970): regulator of nonsense transcripts 3B isoform X1 [K14328]
* tsu (122524972): RNA-binding protein 8A [K12876]
* mago (122525982): protein mago nashi homolog [K12877]
* btz (122516804): protein CASC3 isoform X1 [K14323]
* 122513598: eukaryotic initiation factor 4A-III [K13025; EC 5.6.2.7]
* Bin1 (122519697): histone deacetylase complex subunit SAP18 [K14324]
* Pnn (122514420): pinin isoform X1 [K13114]
* Acn (122519243): apoptotic chromatin condensation inducer in the nucleus isoform X1 [K12875]
* 122513463: RNA-binding protein with serine-rich domain 1-B-like [K14325]
* Ref1 (122514023): THO complex subunit 4 [K12881]
* Dbp80 (122525504): DEAD-box helicase Dbp80 [K18655; EC 5.6.2.7]
* Gle1 (122513302): nucleoporin GLE1-like [K18723]
* 122513618: nucleoporin GLE1-like [K18723]
* 122518281: nuclear RNA export factor 1-like [K14284]
* 122518309: nuclear RNA export factor 1-like [K14284]
* 122521320: nuclear RNA export factor 1-like [K14284]
* 122521658: nuclear RNA export factor 1-like [K14284]
* 122525278: nuclear RNA export factor 1-like [K14284]
* 122525437: nuclear RNA export factor 1-like [K14284]
* Nxt1 (122518232): NTF2-related export protein isoform X1 [K14285]
* Hel25E (122519610): ATP-dependent RNA helicase WM6 [K12812; EC 5.6.2.7]
* Pym (122514571): partner of Y14 and mago [K14294]
* Srrm1 (122519868): serine/arginine repetitive matrix protein 1 isoform X1 [K13171]
* mRNA-cap (122526774): mRNA-capping enzyme [K13917; EC 2.7.7.50, 3.6.1.74]
* 122513467: RNA-binding protein cabeza isoform X1 [K13098]
* TBPH (122513605): TAR DNA-binding protein 43-like isoform X1 [K23600]
* Pabp2 (122525476): polyadenylate-binding protein 2 isoform X1 [K14396]
* Cpsf5 (122518135): cleavage and polyadenylation specificity factor subunit 5 [K14397]
* Cpsf6 (122513594): cleavage and polyadenylation specificity factor subunit 6 isoform X1 [K14398]
* 122516435: poly(A) polymerase type 3-like isoform X1 [K14376; EC 2.7.7.19]
* 122517470: LOW QUALITY PROTEIN: poly(A) polymerase type 3-like [K14376; EC 2.7.7.19]
* cbc (122513578): protein CLP1 homolog [K14399; EC 2.7.1.78]
* Pcf11 (122517493): uncharacterized protein LOC122517493 isoform X1 [K14400]
* CPSF1 (122516178): cleavage and polyadenylation specificity factor subunit 1 isoform X1 [K14401]
* CPSF2 (122523261): probable cleavage and polyadenylation specificity factor subunit 2 [K14402]
* Cpsf73 (122513306): cleavage and polyadenylation specificity factor 73 [K14403; EC 3.1.27.-]
* Clp (122521956): cleavage and polyadenylation specificity factor subunit 4 isoform X1 [K14404]
* Fip1 (122520819): pre-mRNA 3'-end-processing factor FIP1 [K14405]
* Wdr33 (122517234): pre-mRNA 3' end processing protein WDR33 [K15542]
* Wdr82 (122516287): WD repeat-containing protein 82 [K14962]
* 122518467: serine/threonine-protein phosphatase PP1-beta catalytic subunit isoform X1 [K06269; EC 3.1.3.16]
* 122519194: serine/threonine-protein phosphatase alpha-2 isoform [K06269; EC 3.1.3.16]
* Ssu72 (122516320): RNA polymerase II subunit [K15544; EC 3.1.3.16]
* CstF50 (122518028): cleavage stimulation factor subunit 1 [K14406]
* CstF64 (122515188): cleavage stimulation factor subunit 2 tau variant [K14407]
* su(f) (122522457): protein suppressor of forked [K14408]
* Sym (122526554): symplekin [K06100]
* Rbp6 (122515355): RNA-binding protein Musashi homolog Rbp6 isoform X1 [K14411]
* msi (122515420): RNA-binding protein Musashi homolog 2 isoform X1 [K14411]
* Hrb27C (122517882): heterogeneous nuclear ribonucleoprotein 27C [K14411]
* pAbp (122513874): polyadenylate-binding protein 1 [K13126]
* eRF1 (122516072): eukaryotic peptide chain release factor subunit 1 isoform X1 [K03265]
* eRF3 (122519745): eukaryotic peptide chain release factor GTP-binding subunit ERF3A [K03267]
* Upf1 (122514156): regulator of nonsense transcripts 1 homolog [K14326; EC 5.6.2.5, 5.6.2.3]
* Upf2 (122515805): regulator of nonsense transcripts 2 [K14327]
* nonC (122526142): serine/threonine-protein kinase SMG1 [K08873; EC 2.7.11.1]
* 122525767: protein SMG7-like isoform X1 [K14409]
* Smg5 (122522359): protein SMG5 [K11125]
* Smg6 (122523279): LOW QUALITY PROTEIN: telomerase-binding protein EST1A [K11124; EC 3.1.-.-]
* mts (122525805): serine/threonine-protein phosphatase 2A catalytic subunit alpha isoform [K04382; EC 3.1.3.16]
* Pp2A-29B (122524481): serine/threonine-protein phosphatase 2A 65 kDa regulatory subunit [K03456]
* tws (122523486): protein phosphatase PP2A 55 kDa regulatory subunit isoform X1 [K04354]
* 122521933: serine/threonine-protein phosphatase 2A regulatory subunit B'' subunit gamma-like [K11583]
* 122524634: uncharacterized protein LOC122524634 isoform X1 [K11583]
* 122523522: serine/threonine-protein phosphatase 2A 56 kDa regulatory subunit gamma isoform-like isoform X1 [K11584]
* wdb (122524893): serine/threonine-protein phosphatase 2A 56 kDa regulatory subunit epsilon isoform [K11584]
* HBS1 (122523902): HBS1-like protein isoform X1 [K14416]
* 122525477: protein pelota [K06965]
